Xylella taiwanensis PLS16B
==========================

Carbohydrate-active enzymes of this genome, by CAZy family (locus or protein name [GenBank protein]).
Taxonomy ID: 1444770
Lineage: cellular organisms; Bacteria; Pseudomonadati; Pseudomonadota; Gammaproteobacteria; Lysobacterales; Lysobacteraceae; Xylella
Glycoside Hydrolases (GH) in 27 proteins; GlycosylTransferases (GT) in 28 proteins; Polysaccharide Lyases (PL) in 1 proteins; Carbohydrate Esterases (CE) in 2 proteins; Carbohydrate-Binding Modules (CBM) in 5 proteins

GH2 (1): LPH57_05235 [UFN42202.1]
GH3 (3): LPH57_05240 [UFN42203.1]; LPH57_03255 [UFN42374.1]; LPH57_10570 (NagZ) [UFN41078.1]
GH5 (1): LPH57_04645 [UFN42103.1]
GH5+CBM2 (1): LPH57_05380 [UFN42398.1]
GH5+CBM63 (1): LPH57_05405 [UFN42234.1]
GH6+CBM2 (1): LPH57_11770 [UFN42517.1]
GH18 (1): LPH57_05225 [UFN42200.1]
GH20 (1): LPH57_05230 [UFN42201.1]
GH23 (2): LPH57_09795 [UFN40951.1]; LPH57_03865 [UFN41971.1]
GH24 (4): LPH57_11565 [UFN41243.1]; LPH57_11145 (fragment) [UFN41176.1]; LPH57_08950 [UFN40799.1]; LPH57_00670 [UFN41419.1]
GH25 (1): LPH57_11420 [UFN41217.1]
GH29 (1): LPH57_04690 [UFN42111.1]
GH35 (1): LPH57_05260 [UFN42207.1]
GH92 (1): LPH57_05255 [UFN42206.1]
GH103 (1): LPH57_00820 (MltB) [UFN42319.1]
GH125 (1): LPH57_05250 [UFN42205.1]
GH144 (1): LPH57_10040 [UFN40990.1]
GH186 (1): LPH57_04540 [UFN42083.1]
GHnc (3): LPH57_07615 [UFN40574.1]; LPH57_00825 [UFN41446.1]; LPH57_09890 (MltG) [UFN42474.1]
GT2 (7): LPH57_02780 [UFN41781.1]; LPH57_11100 [UFN41167.1]; LPH57_06605 [UFN40405.1]; LPH57_01450 [UFN41560.1]; LPH57_11310 [UFN41202.1]; LPH57_11300 [UFN42508.1]; LPH57_11250 (MdoH) [UFN41194.1]
GT4 (5): LPH57_05060 [UFN42172.1]; LPH57_10530 [UFN41072.1]; LPH57_05090 [UFN42176.1]; LPH57_02030 [UFN41659.1]; LPH57_06215 [UFN40341.1]
GT4+GT4 (2): LPH57_05050 [UFN42170.1]; LPH57_02800 [UFN41785.1]
GT9 (1): LPH57_11240 [UFN41192.1]
GT19 (1): LPH57_07855 (LpxB) [UFN40613.1]
GT26 (1): LPH57_10550 [UFN42492.1]
GT28 (1): LPH57_05455 (MurG) [UFN42244.1]
GT30 (1): LPH57_06230 (WaaA) [UFN40344.1]
GT51 (4): LPH57_11360 (MtgA) [UFN42511.1]; LPH57_05065 (MrcB) [UFN42396.1]; LPH57_01275 (PbpC) [UFN41530.1]; LPH57_03585 [UFN41920.1]
GT70 (1): LPH57_10545 [UFN42491.1]
GT119 (2): LPH57_05460 (FtsW) [UFN42245.1]; LPH57_09445 (RodA) [UFN40891.1]
GT121 (2): LPH57_11095 [UFN41166.1]; LPH57_06220 [UFN40342.1]
PL9 (1): LPH57_07530 [UFN40565.1]
CE9 (1): LPH57_02070 (NagA) [UFN41667.1]
CE11 (1): LPH57_05425 (LpxC) [UFN42238.1]
CBM50 (2): LPH57_08190 [UFN40670.1]; LPH57_05190 [UFN42195.1]